1769779.3 (emmamglass/ProbioticsAndWomensHealth): Fatty acid elongation
Organism: Microbulbifer aggregans
26 reactions and 13 genes.
The model file names no subsystems; reactions are grouped by the subsystem or pathway that their identifiers have in BiGG, VMH, KEGG or MetaCyc, so a group may be only a fragment of its pathway.
Gene identifiers with a prefix, such as dex:HWD60_13890, appear to be sequence matches in KEGG and can belong to other species.

1. (3S)-3-Hydroxyacyl-CoA hydro-lyase (rxn06216_c), EC 4.2.1.-, 4.2.1.134, 4.2.1.17
   (S)-3-Hydroxyacyl-CoA ⇌ trans-2-Enoyl-CoA + H2O  (cytosol)
   Genes: dex:HWD60_13890

2. 3-Hydroxyacyl-Coa Dehydrogenase (C12:0) (rxn34737_c), EC 1.1.1.211, 1.1.1.35
   3-Oxododecanoyl-CoA + NADH + H+ ⇌ NAD + (S)-3-Hydroxydodecanoyl-CoA  (cytosol)
   Genes: micc:AUP74_00506 or cbw:RR42_s3042 or micc:AUP74_02257

3. Enoyl-Coa Hydratase (C12:0) (rxn34731_c), EC 4.2.1.17, 4.2.1.74
   (S)-3-Hydroxydodecanoyl-CoA ⇌ H2O + (2E)-Dodecenoyl-CoA  (cytosol)
   Genes: anx:ACH33_09500 or dex:HWD60_13890 or micc:AUP74_00506 or micc:AUP74_02257 or micc:AUP74_03056

4. NADPH-dependent trans-2-enoyl-CoA reductase (rxn38811_c), EC 1.3.1.38, 1.3.1.8
   NADP + Lauroyl-CoA ⇌ NADPH + H+ + (2E)-Dodecenoyl-CoA  (cytosol)
   Genes: micc:AUP74_02356

5. 3-Hydroxyacyl-Coa Dehydrogenase (C14:0) (rxn34738_c), EC 1.1.1.211, 1.1.1.35
   3-Oxotetradecanoyl-CoA + NADH + H+ ⇌ NAD + (S)-3-Hydroxytetradecanoyl-CoA  (cytosol)
   Genes: micc:AUP74_00506 or cbw:RR42_s3042 or micc:AUP74_02257

6. Enoyl-Coa Hydratase (C14:0) (rxn34732_c), EC 4.2.1.17, 4.2.1.74
   (S)-3-Hydroxytetradecanoyl-CoA ⇌ H2O + (2E)-Tetradecenoyl-CoA  (cytosol)
   Genes: anx:ACH33_09500 or dex:HWD60_13890 or micc:AUP74_00506 or micc:AUP74_02257 or micc:AUP74_03056

7. Trans-Tetradec-2-Enoyl-Coa Reductase (rxn32850_c), EC 1.3.1.38, 1.3.1.8
   NADPH + H+ + (2E)-Tetradecenoyl-CoA ⇌ NADP + Myristoyl-CoA  (cytosol)
   Genes: micc:AUP74_02356

8. 3-ketoacyl-CoA thiolase (rxn19979_c), EC 2.3.1.155, 2.3.1.16
   CoA + 3-Oxopalmitoyl-CoA ⇌ Acetyl-CoA + Myristoyl-CoA  (cytosol)
   Genes: micc:AUP74_02258

9. Acetyl-Coa C-Acyltransferase, Putative / 3-Ketoacyl-Coa Thiolase, Putative (rxn19980_c), EC 2.3.1.16, 2.3.1.9
   Acetyl-CoA + Butyryl-CoA ⇌ 3-Oxohexanoyl-CoA + CoA  (cytosol)
   Genes: micc:AUP74_03386 or micc:AUP74_02258 or micc:AUP74_02416 or micc:AUP74_03310 or micc:AUP74_00505

10. 3-Hydroxyacyl-Coa Dehydrogenase (C6:0) (rxn34734_c), EC 1.1.1.211, 1.1.1.35
   NADH + H+ + 3-Oxohexanoyl-CoA ⇌ NAD + (S)-Hydroxyhexanoyl-CoA  (cytosol)
   Genes: micc:AUP74_00506 or cbw:RR42_s3042 or micc:AUP74_02257

11. Enoyl-Coa Hydratase (C6:0) (rxn34728_c), EC 4.2.1.-, 4.2.1.17, 4.2.1.74
   (S)-Hydroxyhexanoyl-CoA ⇌ H2O + (2E)-Hexenoyl-CoA  (cytosol)
   Genes: anx:ACH33_09500 or dex:HWD60_13890 or micc:AUP74_00506 or micc:AUP74_02257 or micc:AUP74_03056

12. Trans-Hex-2-Enoyl-Coa Reductase (rxn32210_c), EC 1.3.1.38, 1.3.1.8
   NADPH + H+ + (2E)-Hexenoyl-CoA ⇌ NADP + Hexanoyl-CoA  (cytosol)
   Genes: micc:AUP74_02356

13. Acetyl-Coa C-Acyltransferase, Putative / 3-Ketoacyl-Coa Thiolase, Putative (rxn19989_c), EC 2.3.1.16
   Acetyl-CoA + Hexanoyl-CoA ⇌ CoA + 3-Oxooctanoyl-CoA  (cytosol)
   Genes: micc:AUP74_02258

14. 3-Hydroxyacyl-Coa Dehydrogenase (C8:0) (rxn34735_c), EC 1.1.1.211, 1.1.1.35
   3-Oxooctanoyl-CoA + NADH + H+ ⇌ NAD + (S)-Hydroxyoctanoyl-CoA  (cytosol)
   Genes: micc:AUP74_00506 or cbw:RR42_s3042 or micc:AUP74_02257

15. Enoyl-Coa Hydratase (C8:0) (rxn34729_c), EC 4.2.1.17, 4.2.1.74
   (S)-Hydroxyoctanoyl-CoA ⇌ H2O + (2E)-Octenoyl-CoA  (cytosol)
   Genes: anx:ACH33_09500 or dex:HWD60_13890 or micc:AUP74_00506 or micc:AUP74_02257 or micc:AUP74_03056

16. Trans-Oct-2-Enoyl-Coa Reductase (rxn33327_c), EC 1.3.1.38, 1.3.1.8
   NADPH + H+ + (2E)-Octenoyl-CoA ⇌ NADP + Octanoyl-CoA  (cytosol)
   Genes: micc:AUP74_02356

17. 3-ketoacyl-CoA thiolase (rxn19988_c), EC 2.3.1.16
   3-Oxodecanoyl-CoA + CoA ⇌ Acetyl-CoA + Octanoyl-CoA  (cytosol)
   Genes: micc:AUP74_02258

18. 3-ketoacyl-CoA thiolase (rxn19982_c), EC 2.3.1.16
   CoA + 3-Oxododecanoyl-CoA ⇌ Acetyl-CoA + Decanoyl-CoA  (cytosol)
   Genes: micc:AUP74_02258

19. 3-ketoacyl-CoA thiolase (rxn19986_c), EC 2.3.1.16
   CoA + 3-Oxotetradecanoyl-CoA ⇌ Acetyl-CoA + Lauroyl-CoA  (cytosol)
   Genes: micc:AUP74_02258

20. Trans-Dec-2-Enoyl-Coa Reductase (rxn32093_c), EC 1.3.1.38, 1.3.1.8
   NADPH + H+ + (2E)-Decenoyl-CoA ⇌ NADP + Decanoyl-CoA  (cytosol)
   Genes: micc:AUP74_02356

21. 3-Hydroxyacyl-Coa Dehydrogenase (C16:0) (rxn34739_c), EC 1.1.1.211, 1.1.1.35
   3-Oxopalmitoyl-CoA + NADH + H+ ⇌ NAD + (S)-3-Hydroxyhexadecanoyl-CoA  (cytosol)
   Genes: micc:AUP74_00506 or cbw:RR42_s3042 or micc:AUP74_02257

22. Enoyl-Coa Hydratase (C16:0) (rxn34733_c), EC 4.2.1.17, 4.2.1.74
   (S)-3-Hydroxyhexadecanoyl-CoA ⇌ H2O + (2E)-Hexadecenoyl-CoA  (cytosol)
   Genes: anx:ACH33_09500 or dex:HWD60_13890 or micc:AUP74_00506 or micc:AUP74_02257 or micc:AUP74_03056

23. Hexadecanoyl-Coa:Nadp+ Trans-2-Oxidoreductase; (rxn33082_c), EC 1.3.1.38, 1.3.1.8
   NADPH + H+ + (2E)-Hexadecenoyl-CoA ⇌ NADP + Palmitoyl-CoA  (cytosol)
   Genes: micc:AUP74_02356

24. Palmitoyl-Coa Deacylase (rxn20503_c), EC 3.1.2.2, 3.1.2.22
   H2O + Palmitoyl-CoA → CoA + H+ + Palmitate  (cytosol)
   Genes: vbs:EGM51_12240

25. 3-Hydroxyacyl-Coa Dehydrogenase (C10:0) (rxn34736_c), EC 1.1.1.211, 1.1.1.35
   NADH + H+ + 3-Oxodecanoyl-CoA ⇌ NAD + (S)-Hydroxydecanoyl-CoA  (cytosol)
   Genes: cbw:RR42_s3042

26. Enoyl-Coa Hydratase (C10:0) (rxn34730_c), EC 4.2.1.17, 4.2.1.74
   (S)-Hydroxydecanoyl-CoA ⇌ H2O + (2E)-Decenoyl-CoA  (cytosol)
   Genes: anx:ACH33_09500 or dex:HWD60_13890 or micc:AUP74_00506 or micc:AUP74_02257 or micc:AUP74_03056

Genes: anx:ACH33_09500, dex:HWD60_13890, micc:AUP74_00506, micc:AUP74_02257, micc:AUP74_03056, micc:AUP74_03386, micc:AUP74_02258, micc:AUP74_02416, micc:AUP74_03310, micc:AUP74_00505, cbw:RR42_s3042, vbs:EGM51_12240, micc:AUP74_02356